A KEGG organism pathway
Organism: Streptococcus pyogenes MGAS5005 (serotype M1) (Prokaryotes > Bacteria > Bacilli > Streptococcus)
Projected from a reference pathway through KEGG orthologs, so not all of it need apply to this organism.

Reactions:
1-Hydroxymethylnaphthalene => 1-Naphthaldehyde. 1-Hydroxymethylnaphthalene + NAD+ <=> 1-Naphthaldehyde + NADH + H+ (R06917, EC 1.1.1.1). Catalysed by acetaldehyde dehydrogenase / alcohol dehydrogenase: adh2 (M5005_Spy0039); alcohol dehydrogenase, propanol-preferring: adhA (M5005_Spy0040).
(2-Naphthyl)methanol => 2-Naphthaldehyde. (2-Naphthyl)methanol + NAD+ <=> 2-Naphthaldehyde + NADH + H+ (R06927, EC 1.1.1.1). Catalysed by acetaldehyde dehydrogenase / alcohol dehydrogenase: adh2; alcohol dehydrogenase, propanol-preferring: adhA.

Compounds on the reference map, across all species:
Catechol; Succinyl-CoA; 2,5-Dihydroxybenzoate; Salicylate; Naphthalene; (2-Naphthyl)methanol; 2,3-Dihydroxytoluene; Naphthalene-1,2-diol; 1-Hydroxy-2-naphthoate; cis-1,2-Dihydronaphthalene-1,2-diol; Salicylaldehyde; trans-o-Hydroxybenzylidenepyruvate; 2-Hydroxychromene-2-carboxylate; 4-Methylcatechol; 1-Methylnaphthalene; cis-1,2-Dihydroxy-1,2-dihydro-8-methylnaphthalene; 1,2-Dihydroxy-8-methylnaphthalene; 2-Hydroxy-8-methylchromene-2-carboxylate; 2-Hydroxy-3-methylbenzalpyruvate; 3-Methylsalicylaldehyde; 3-Methylsalicylate; 1-Hydroxymethylnaphthalene; 1-Naphthaldehyde; 1-Naphthoic acid; cis-1,2-Dihydroxy-1,2-dihydro-8-carboxynaphthalene; 1,2-Dihydroxy-8-carboxynaphthalene; 2-Carboxy-2-hydroxy-8-carboxychromene; 2-Hydroxy-3-carboxybenzalpyruvate; 3-Formylsalicylic acid; 2-Hydroxyisophthalic acid; 2-Methylnaphthalene; 2-Naphthaldehyde; 4-Formylsalicylic acid; 2-Naphthoic acid; cis-1,2-Dihydroxy-1,2-dihydro-7-methylnaphthalene; 4-Methylsalicylate; cis-1,2-Dihydroxy-1,2-dihydro-7-hydroxymethylnaphthalene; 1,2-Dihydroxy-7-hydroxymethylnaphthalene; 2-Hydroxy-7-hydroxymethylchromene-2-carboxylate; 2-Hydroxy-4-hydroxymethylbenzalpyruvate; 4-Hydroxymethylsalicylaldehyde; 4-Hydroxymethylsalicylate; 4-Hydroxymethylcatechol; 5,6,7,8-Tetrahydro-2-naphthoic acid; cis-2-Carboxycyclohexyl-acetic acid; Decahydro-2-naphthoic acid; Tetralin; 2-Naphtylmethylsuccinic acid; Naphthyl-2-methyl-succinyl-CoA; Naphthyl-2-methylene-succinyl-CoA; Naphthyl-2-hydroxymethyl-succinyl CoA; Naphthyl-2-oxomethyl-succinyl-CoA; 2-Naphthoyl-CoA; 1,6-Naphthalenedisulfonic acid; 2,6-Naphthalenedisulfonic acid; 1,2-Dihydroxynaphthalene-6-sulfonate; (Z)-4-(2-Hydroxy-5-sulfonatophenyl)-2-oxo-3-butenoate; 5-Sulfosalicylate; 1-Naphthalenesulfonic acid; 2-Naphthalenesulfonic acid

This pathway is Naphthalene degradation - Streptococcus pyogenes MGAS5005 (serotype M1).
KEGG pathway spz00626
Class: Metabolism > Xenobiotics biodegradation and metabolism

Related pathways:
Tyrosine metabolism; Benzoate degradation; Xylene degradation
